Organism: Gilliamella apicola. Proteins placed by automatic annotation (unreviewed entries).

Member: 4-hydroxybenzoate polyprenyltransferase (EC 2.5.1.39). Genes: ubiA (DKK70_14390, A0A2V4EGZ0)
  all-trans-octaprenyl diphosphate + 4-hydroxybenzoate = 4-hydroxy-3-(all-trans-octaprenyl)benzoate + diphosphate [RHEA:27782]
Member: 2-methoxy-6-polyprenyl-1,4-benzoquinol methylase (EC 2.1.1.201); demethylmenaquinone methyltransferase (EC 2.1.1.163). Genes: ubiE (DKK70_12585, A0A2V4E3Q0)
  a 2-methoxy-6-(all-trans-polyprenyl)benzene-1,4-diol + S-adenosyl-L-methionine = a 5-methoxy-2-methyl-3-(all-trans-polyprenyl)benzene-1,4-diol + S-adenosyl-L-homocysteine + H(+) [RHEA:28286]
  a 2-demethylmenaquinol + S-adenosyl-L-methionine = a menaquinol + S-adenosyl-L-homocysteine + H(+) [RHEA:42640]
Member: 4-hydroxy-3-polyprenylbenzoate decarboxylase (EC 4.1.1.98). Genes: ubiD (DKK70_02145, A0A2V4EJ36)
  a 4-hydroxy-3-(all-trans-polyprenyl)benzoate + H(+) = a 2-(all-trans-polyprenyl)phenol + CO2 [RHEA:41680]
Member: 3-demethylubiquinol 3-O-methyltransferase (EC 2.1.1.64); 2-polyprenyl-6-hydroxyphenol methylase (EC 2.1.1.222). Genes: ubiG (DKK70_06405, A0A2V4E2M8)
  a 3-demethylubiquinol + S-adenosyl-L-methionine = a ubiquinol + S-adenosyl-L-homocysteine + H(+) [RHEA:44380]
  a 3-(all-trans-polyprenyl)benzene-1,2-diol + S-adenosyl-L-methionine = a 2-methoxy-6-(all-trans-polyprenyl)phenol + S-adenosyl-L-homocysteine + H(+) [RHEA:31411]
Other members. Genes: ubiB (DKK70_12580, A0A2V4DXJ4), DKK70_03825 (A0A2V4E4E6), ubiT (DKK70_07835, A0A2V4EAA1), ubiV (DKK70_00605, A0A2V4ECL1), ubiU (DKK70_00610, A0A2V4EK01)

Pathway: ubiquinone biosynthesis (cofactor biosynthesis) in Gilliamella apicola.
